# Carotenoid biosynthesis - Martelella sp. AD-3
KEGG pathway maad00906
Organism: Martelella sp. AD-3 (Prokaryotes > Bacteria > Alphaproteobacteria > Martelella)
The steps and any description are KEGG's general ones. This genome's genes are matched to them by orthology.
Class: Metabolism > Metabolism of terpenoids and polyketides

Reactions:
* Geranylgeranyl diphosphate => Prephytoene diphosphate. 2 Geranylgeranyl diphosphate <=> Diphosphate + Prephytoene diphosphate (R02065, EC 2.5.1.32). Catalysed by 15-cis-phytoene synthase: AZF01_06740.
* Prephytoene diphosphate => 15-cis-Phytoene. Prephytoene diphosphate <=> Diphosphate + 15-cis-Phytoene (R04218, EC 2.5.1.32). Catalysed by 15-cis-phytoene synthase: AZF01_06740.
* Prephytoene diphosphate => 15-cis-Phytoene. Prephytoene diphosphate <=> all-trans-Phytoene + Diphosphate (R07270, EC 2.5.1.32). Catalysed by 15-cis-phytoene synthase: AZF01_06740.
